# Riboflavin metabolism - Advenella kashmirensis
KEGG pathway aka00740
Organism: Advenella kashmirensis (Prokaryotes > Bacteria > Betaproteobacteria > Advenella)
Derived from the reference map by orthology, which does not show that the pathway is active here.
Class: Metabolism > Metabolism of cofactors and vitamins

Riboflavin biosynthesis, plants and bacteria, GTP => riboflavin/FMN/FAD (module M00125, partly present)
1) GTP => 2,5-Diamino-6-(5-phospho-D-ribosylamino)pyrimidin-4(3H)-one. GTP + 4 H2O <=> Formate + 2,5-Diamino-6-(5-phospho-D-ribosylamino)pyrimidin-4(3H)-one + 2 Orthophosphate (R00425, EC 3.5.4.25). Catalysed by 3,4-dihydroxy 2-butanone 4-phosphate synthase / GTP cyclohydrolase II: TKWG_20160.
2) 2,5-Diamino-6-(5-phospho-D-ribosylamino)pyrimidin-4(3H)-one => 5-Amino-6-(5'-phosphoribosylamino)uracil. 2,5-Diamino-6-(5-phospho-D-ribosylamino)pyrimidin-4(3H)-one + H2O <=> 5-Amino-6-(5'-phosphoribosylamino)uracil + Ammonia (R03459, EC 3.5.4.26). Catalysed by diaminohydroxyphosphoribosylaminopyrimidine deaminase / 5-amino-6-(5-phosphoribosylamino)uracil reductase: TKWG_06445.
3) 5-Amino-6-(5'-phosphoribosylamino)uracil => 5-Amino-6-(5'-phospho-D-ribitylamino)uracil. 5-Amino-6-(5'-phospho-D-ribitylamino)uracil + NADP+ <=> 5-Amino-6-(5'-phosphoribosylamino)uracil + NADPH + H+ (R03458, EC 1.1.1.193). Catalysed by diaminohydroxyphosphoribosylaminopyrimidine deaminase / 5-amino-6-(5-phosphoribosylamino)uracil reductase: TKWG_06445.
4) 5-Amino-6-(5'-phospho-D-ribitylamino)uracil => 5-Amino-6-(1-D-ribitylamino)uracil. Reaction R07280. No gene is listed for this step.
5) New starting compound: D-Ribulose 5-phosphate => L-3,4-Dihydroxybutan-2-one 4-phosphate. D-Ribulose 5-phosphate <=> L-3,4-Dihydroxybutan-2-one 4-phosphate + Formate (R07281, EC 4.1.99.12). Catalysed by 3,4-dihydroxy 2-butanone 4-phosphate synthase / GTP cyclohydrolase II: TKWG_20160.
6) 5-Amino-6-(1-D-ribitylamino)uracil + L-3,4-Dihydroxybutan-2-one 4-phosphate => 6,7-Dimethyl-8-(D-ribityl)lumazine. 5-Amino-6-(1-D-ribitylamino)uracil + L-3,4-Dihydroxybutan-2-one 4-phosphate <=> 6,7-Dimethyl-8-(D-ribityl)lumazine + 2 H2O + Orthophosphate (R04457, EC 2.5.1.78). Catalysed by 6,7-dimethyl-8-ribityllumazine synthase: TKWG_13105, ribH (TKWG_20155).
7) 6,7-Dimethyl-8-(D-ribityl)lumazine => Riboflavin. 2 6,7-Dimethyl-8-(D-ribityl)lumazine <=> Riboflavin + 5-Amino-6-(1-D-ribitylamino)uracil (R00066, EC 2.5.1.9). Catalysed by riboflavin synthase: TKWG_06450.
8) Riboflavin => FMN. ATP + Riboflavin <=> ADP + FMN (R00549, EC 2.7.1.26). Catalysed by riboflavin kinase / FMN adenylyltransferase: TKWG_14900.
9) FMN => FAD. ATP + FMN <=> Diphosphate + FAD (R00161, EC 2.7.7.2). Catalysed by riboflavin kinase / FMN adenylyltransferase: TKWG_14900.

Further reactions
Dimethylallyl phosphate + Reduced FMN => Prenylated FMNH2. Dimethylallyl phosphate + Reduced FMN <=> Prenylated FMNH2 + Orthophosphate (R11225, EC 2.5.1.129). Catalysed by flavin prenyltransferase: TKWG_03395.
Dimethylallyl diphosphate => Dimethylallyl phosphate. Dimethylallyl diphosphate + H2O <=> Dimethylallyl phosphate + Orthophosphate (R12896, EC 3.6.1.-). Catalysed by ADP-ribose diphosphatase: TKWG_06955.
